Aromatic amino acid biosynthesis in Pseudocnuella soli 17J28-1

Genome GCF_004347775.1 (Bacteroidota); 17 of 23 orthologous groups present.

- AroGA, 3-deoxy-D-arabino-heptulosonate 7-phosphate (DAHP) synthase (COG2876; EC 2.5.1.54): EPD17_RS13970 (WP_114233718.1, 362 aa)
- AroB, 3-dehydroquinate synthetase (COG0337; EC 4.2.3.4): EPD17_RS06585 (WP_132052803.1, 384 aa), EPD17_RS13965 (WP_132055158.1, 336 aa)
- AroQ, 3-dehydroquinate dehydratase (COG0757; EC 4.2.1.10): EPD17_RS09850 (WP_132053828.1, 140 aa)
- AroE, Shikimate 5-dehydrogenase (COG0169; EC 1.1.1.25): EPD17_RS07980 (WP_132053271.1, 253 aa)
- AroK, Shikimate kinase (COG0703; EC 2.7.1.71): EPD17_RS12560 (WP_132054687.1, 172 aa)
- AroA, 5-enolpyruvylshikimate-3-phosphate synthase (COG0128; EC 2.5.1.19): EPD17_RS13960 (WP_132055148.1, 424 aa)
- AroC, Chorismate synthase (COG0082; EC 4.2.3.5): EPD17_RS13955 (WP_132055146.1, 332 aa)
- PheA, Chorismate mutase (COG1605; EC 5.4.99.5): EPD17_RS13970 (WP_114233718.1, 362 aa)
- PheA2, Prephenate dehydratase (COG0077; EC 4.2.1.51): EPD17_RS13985 (WP_132055169.1, 277 aa)
- TyrA, Prephenate dehydrogenase (COG0287; EC 1.3.1.12): EPD17_RS13975 (WP_132055165.1, 279 aa)
- TrpE, Anthranilate/para-aminobenzoate synthases component I (COG0147): EPD17_RS06920 (WP_132052900.1, 430 aa), EPD17_RS11125 (WP_132054232.1, 471 aa)
- PabA, Anthranilate/para-aminobenzoate synthase component II (glutamine amidotransferase) (COG0512): EPD17_RS11130 (WP_132054234.1, 196 aa)
- TrpD, Anthranilate phosphoribosyltransferase glycosyltransferase domain (COG0547; EC 2.4.2.18): EPD17_RS11135 (WP_132054236.1, 330 aa)
- TrpF, Phosphoribosylanthranilate isomerase (COG0135; EC 5.3.1.24): EPD17_RS11145 (WP_114234232.1, 213 aa)
- TrpC, Indole-3-glycerol phosphate synthase (COG0134; EC 4.1.1.48): EPD17_RS11140 (WP_132054238.1, 263 aa)
- TrpA, Tryptophan synthase alpha chain (COG0159; EC 4.2.1.20): EPD17_RS11155 (WP_132054242.1, 256 aa)
- TrpB, Tryptophan synthase beta chain (COG0133; EC 4.2.1.20): EPD17_RS11150 (WP_132054240.1, 405 aa)
Not found in this genome: AroG1 (COG0722), AroG2 (COG3200), AroD (COG0710), AroK2 (COG1685), AroH (COG4401), TrpB2 (COG1350)
